# Pantothenate and CoA biosynthesis - Bordetella avium
KEGG pathway bav00770
Organism: Bordetella avium (Prokaryotes > Bacteria > Betaproteobacteria > Bordetella)
The steps and any description are KEGG's general ones. This genome's genes are matched to them by orthology.
Class: Metabolism > Metabolism of cofactors and vitamins

## Coenzyme A biosynthesis, pantothenate => CoA (module M00120, complete in this genome)
(1) Pantothenate => D-4'-Phosphopantothenate. ATP + Pantothenate <=> ADP + D-4'-Phosphopantothenate (R03018, EC 2.7.1.33). Catalysed by type III pantothenate kinase: baf (BAV0128).
(2) D-4'-Phosphopantothenate => (R)-4'-Phosphopantothenoyl-L-cysteine. CTP + D-4'-Phosphopantothenate + L-Cysteine <=> CMP + Diphosphate + (R)-4'-Phosphopantothenoyl-L-cysteine (R04231, EC 6.3.2.5). Catalysed by phosphopantothenoylcysteine decarboxylase / phosphopantothenate---cysteine ligase: coaBC (BAV1409).
(3) (R)-4'-Phosphopantothenoyl-L-cysteine => Pantetheine 4'-phosphate. (R)-4'-Phosphopantothenoyl-L-cysteine <=> Pantetheine 4'-phosphate + CO2 (R03269, EC 4.1.1.36). Catalysed by phosphopantothenoylcysteine decarboxylase / phosphopantothenate---cysteine ligase: coaBC.
(4) Pantetheine 4'-phosphate <=> Dephospho-CoA. ATP + Pantetheine 4'-phosphate <=> Diphosphate + Dephospho-CoA (R03035, EC 2.7.7.3). Catalysed by pantetheine-phosphate adenylyltransferase: coaD (BAV0563).
(5) Dephospho-CoA => CoA. ATP + Dephospho-CoA <=> ADP + CoA (R00130, EC 2.7.1.24). Catalysed by dephospho-CoA kinase: coaE (BAV3045).

## Pantothenate biosynthesis, valine/L-aspartate => pantothenate (module M00119, partly present)
(1) L-Valine <=> 3-Methyl-2-oxobutanoic acid. L-Valine + 2-Oxoglutarate <=> 3-Methyl-2-oxobutanoic acid + L-Glutamate (R01214, EC 2.6.1.42). Catalysed by branched-chain amino acid aminotransferase: ilvE (BAV0746), ilvE (BAV1085).
(2) 3-Methyl-2-oxobutanoic acid => 2-Dehydropantoate. Reaction R01226. No gene is listed for this step.
(3) 2-Dehydropantoate <=> (R)-Pantoate. (R)-Pantoate + NADP+ <=> 2-Dehydropantoate + NADPH + H+ (R02472, EC 1.1.1.169). Catalysed by 2-dehydropantoate 2-reductase: BAV0218, BAV3394.
(4) New starting compound: L-Aspartate => beta-Alanine. L-Aspartate <=> beta-Alanine + CO2 (R00489, EC 4.1.1.11). Catalysed by aspartate 1-decarboxylase: panD (BAV2368).
(5) (R)-Pantoate + beta-Alanine => Pantothenate. ATP + (R)-Pantoate + beta-Alanine <=> AMP + Diphosphate + Pantothenate (R02473, EC 6.3.2.1). Catalysed by pantoate--beta-alanine ligase: panC (BAV3048).

## Further reactions
CoA + Apo-[acyl-carrier protein] => Acyl-carrier protein + Adenosine 3',5'-bisphosphate. CoA + Apo-[acyl-carrier protein] <=> Adenosine 3',5'-bisphosphate + Acyl-carrier protein (R01625, EC 2.7.8.7). Catalysed by holo-[acyl-carrier protein] synthase: acpS (BAV2458).
Pyruvate => (S)-2-Acetolactate. (S)-2-Acetolactate + CO2 <=> 2 Pyruvate (R00226, EC 2.2.1.6). Catalysed by acetolactate synthase I/II/III large subunit: BAV0899, ilvB (BAV0902), BAV0961, ilvG (BAV1880), ilvI1 (BAV2673), ilvI2 (BAV3387); acetolactate synthase I/III small subunit: ilvH (BAV2672).
(S)-2-Acetolactate => (R)-2,3-Dihydroxy-3-methylbutanoate. (R)-2,3-Dihydroxy-3-methylbutanoate + NADP+ <=> (S)-2-Acetolactate + NADPH + H+ (R04439, EC 1.1.1.86). Catalysed by ketol-acid reductoisomerase: ilvC (BAV2671).
(R)-2,3-Dihydroxy-3-methylbutanoate => 3-Methyl-2-oxobutanoic acid. (R)-2,3-Dihydroxy-3-methylbutanoate <=> 3-Methyl-2-oxobutanoic acid + H2O (R04441, EC 4.2.1.9). Catalysed by dihydroxy-acid dehydratase: ilvD (BAV0317).
5,6-Dihydrouracil => 3-Ureidopropionate. 5,6-Dihydrouracil + H2O <=> 3-Ureidopropionate (R02269, EC 3.5.2.2). Catalysed by dihydropyrimidinase: BAV0676.
3-Ureidopropionate => beta-Alanine. 3-Ureidopropionate + H2O <=> beta-Alanine + CO2 + Ammonia (R00905, EC 3.5.1.6). Catalysed by beta-ureidopropionase / N-carbamoyl-L-amino-acid hydrolase: amaB (BAV2202).
Pantetheine => Pantetheine 4'-phosphate. ATP + Pantetheine <=> ADP + Pantetheine 4'-phosphate (R02971, EC 2.7.1.33). Catalysed by type III pantothenate kinase: baf.
N-((R)-Pantothenoyl)-L-cysteine => (R)-4'-Phosphopantothenoyl-L-cysteine. ATP + N-((R)-Pantothenoyl)-L-cysteine <=> ADP + (R)-4'-Phosphopantothenoyl-L-cysteine (R04391, EC 2.7.1.33). Catalysed by type III pantothenate kinase: baf.

## Compounds on the reference map, across all species
CoA; Pyruvate; L-Aspartate; Adenosine 3',5'-bisphosphate; L-Cysteine; beta-Alanine; Uracil; 3-Methyl-2-oxobutanoic acid; L-Valine; Acyl-carrier protein; 5,6-Dihydrouracil; (R)-Pantoate; Spermine; Pantetheine; Pantothenate; Dephospho-CoA; 2-Dehydropantoate; (R)-4-Dehydropantoate; (R)-3,3-Dimethylmalate; Pantetheine 4'-phosphate; 3-Ureidopropionate; D-4'-Phosphopantothenate; Apo-[acyl-carrier protein]; N-((R)-Pantothenoyl)-L-cysteine; (R)-2,3-Dihydroxy-3-methylbutanoate; (R)-4'-Phosphopantothenoyl-L-cysteine; 3-Aminopropanal; Pantothenol; (S)-2-Acetolactate; (R)-4-Phosphopantoate

## Modules complete in this genome
Valine/isoleucine biosynthesis, pyruvate => valine / 2-oxobutanoate => isoleucine (M00019)
Coenzyme A biosynthesis, pantothenate => CoA (M00120)

## Related pathways
Glycolysis / Gluconeogenesis; Pyrimidine metabolism; Alanine, aspartate and glutamate metabolism; Cysteine and methionine metabolism; Arginine and proline metabolism; beta-Alanine metabolism; Propanoate metabolism
